Organism: Austrofundulus limnaeus. Proteins placed by automatic annotation (unreviewed entries).

Other members. Genes: cyp17a1 (A0A2I4AYD9)

Pathway: steroid biosynthesis (lipid metabolism) in Austrofundulus limnaeus.
